Sulfur relay system - Streptococcus dentalis
KEGG pathway sden04122
Organism: Streptococcus dentalis (Prokaryotes > Bacteria > Bacilli > Streptococcus)
Genes are placed on KEGG's reference pathway by orthology. The organism may not use every step.
Class: Genetic Information Processing > Folding, sorting and degradation

[Interactions and regulation (reference wiring, genes placed by orthology)]
SM121_05960 [iscS]/SM121_07115 [iscS] activates thiI.

[Genes]
SM121_05960: cysteine desulfurase family protein [K04487; EC 2.8.1.7]
SM121_07115: cysteine desulfurase family protein [K04487; EC 2.8.1.7]
mnmA (SM121_02350): (GenBank) tRNA 2-thiouridine(34) synthase MnmA [K00566; EC 2.8.1.13]
thiI (SM121_05965): (GenBank) tRNA uracil 4-sulfurtransferase ThiI [K03151; EC 2.8.1.4]
